EMBL GEMs Roseicitreum antarcticum CGMCC 1 8894: Tyrosine metabolism
Organism: Roseicitreum antarcticum CGMCC 1 8894
3 reactions and 1 gene.
The model file names no subsystems; reactions are grouped by the subsystem or pathway that their identifiers have in BiGG, VMH, KEGG or MetaCyc, so a group may be only a fragment of its pathway.

reaction | equation | compartment | EC | gene rule | PMID
4 carboxy 2 hydroxymuconate 6 semialdehyde dehydrogenase | H2O + NAD+ + 2-Hydroxy-5-carboxymethylmuconate-Semialdehyde -> 2 H+ + NADH + 5-Carboxymethyl-2-hydroxymuconate | cytosol | 1.2.1.60 | - | -
5 carboxymethyl 2 hydroxymuconate delta isomerase | 5-Carboxymethyl-2-hydroxymuconate -> 5-Carboxy-2-oxohept-3-enedioate | cytosol | 5.3.3.10 | - | -
2-hydroxyhepta-2,4-diene-1,7-dioate isomerase | 2-Hydroxyhepta-2-4-dienedioate <-> 2-Oxohept-3-ene-1,7-dioate | cytosol | - | WP_092889134.1 | -